Organism: Candidatus Chromulinivorax destructor SeV1, genome GCF_003366055.1 (Other_Bacteria); 1 of 4 orthologous groups of one pathway present.

- GlyA, Glycine/serine hydroxymethyltransferase (COG0112; EC 2.1.2.1): C0J27_RS03190 (WP_286206269.1, 409 aa)
Not found in this genome: SerA (COG0111), SerC (COG1932), SerB (COG0560)

Pathway or system: Serine biosynthesis.
